Nucleotide excision repair - Chlamydia crocodili
KEGG pathway ccrd03420
Organism: Chlamydia crocodili (Prokaryotes > Bacteria > Chlamydiota > Chlamydia)
Genes are placed on KEGG's reference pathway by orthology. The organism may not use every step.
Only part of this genome's gene assignments is listed here.
Class: Genetic Information Processing > Replication and repair

Genes
* ligA (H9Q19_00255): NAD-dependent DNA ligase LigA [K01972; EC 6.5.1.2]
* H9Q19_02255: UvrD-helicase domain-containing protein [K03657; EC 5.6.2.4]
* uvrA (H9Q19_00585): excinuclease ABC subunit UvrA [K03701]
* uvrB (H9Q19_02130): excinuclease ABC subunit B [K03702]
* uvrC (H9Q19_01460): excinuclease ABC subunit UvrC [K03703]
* mfd (H9Q19_01685): transcription-repair coupling factor [K03723; EC 5.6.2.4]
